MapMan bin: Lipid metabolism > glycerolipid biosynthesis > diacylglycerol > phosphatidate phosphatase (LPP-alpha)
Species: Micromonas commoda
Database: MapMan bin assignment (PLAZA 5.0)
Identifier: 5.2.2.1
Parent bin: Lipid metabolism > glycerolipid biosynthesis > diacylglycerol

Genes assigned to this bin (1):
- MCO09G041
